Selenocysteinyl-tRNA(Sec) biosynthesis in Hondaea fermentalgiana

Class: Aminoacyl-tRNA biosynthesis. Proteins placed by automatic annotation (unreviewed entries).

Sub-pathway: selenocysteinyl-tRNA(Sec) from L-seryl-tRNA(Sec) (archaeal/eukaryal route)
Step 2 of 2: O-phospho-L-seryl-tRNA(Sec):L-selenocysteinyl-tRNA synthase (EC 2.9.1.2). Genes: FCC1311_075352 (A0A2R5GK78)
  O-phospho-L-seryl-tRNA(Sec) + selenophosphate + H2O = L-selenocysteinyl-tRNA(Sec) + 2 phosphate [RHEA:25041]
